# Carbapenem biosynthesis - Micropruina glycogenica
KEGG pathway mgg00332
Organism: Micropruina glycogenica (Prokaryotes > Bacteria > Actinomycetota > Micropruina)
The steps and any description are KEGG's general ones. This genome's genes are matched to them by orthology.
Class: Metabolism > Biosynthesis of other secondary metabolites

Reactions:
- L-Glutamate => L-Glutamyl 5-phosphate. ATP + L-Glutamate <=> ADP + L-Glutamyl 5-phosphate (R00239, EC 2.7.2.11). Catalysed by glutamate 5-kinase: proB (MPLG2_0628).
- L-Glutamyl 5-phosphate => L-Glutamate 5-semialdehyde. L-Glutamate 5-semialdehyde + Orthophosphate + NADP+ <=> L-Glutamyl 5-phosphate + NADPH + H+ (R03313, EC 1.2.1.41). Catalysed by glutamate-5-semialdehyde dehydrogenase: proA (MPLG2_0637).
